Protein homeostasis > ubiquitin-proteasome system > ubiquitin-fold protein conjugation > ubiquitin conjugation (ubiquitylation) > ubiquitin-ligase E3 activities > RING-domain E3 ligase activities > RING-H2-class ligase activities > BTL-subclass ligase
Cenchrus purpureus, MapMan bin assignment (PLAZA 5.0)

Identifier: 19.2.2.1.4.3.3.2
Parent bin: Protein homeostasis > ubiquitin-proteasome system > ubiquitin-fold protein conjugation > ubiquitin conjugation (ubiquitylation) > ubiquitin-ligase E3 activities > RING-domain E3 ligase activities > RING-H2-class ligase activities

Genes assigned to this bin (27):
- GWHGAORA027551
- GWHGAORA004677
- GWHGAORA018372
- GWHGAORA004772
- GWHGAORA043092
- GWHGAORA055979
- GWHGAORA053997
- GWHGAORA027081
- GWHGAORA055431
- GWHGAORA031268
- GWHGAORA027371
- GWHGAORA017738
- GWHGAORA010779
- GWHGAORA055802
- GWHGAORA010758
- GWHGAORA033009
- GWHGAORA003361
- GWHGAORA040241
- GWHGAORA052210
- GWHGAORA020224
- GWHGAORA020206
- GWHGAORA045171
- GWHGAORA037168
- GWHGAORA038324
- GWHGAORA040280
- GWHGAORA018386
- GWHGAORA039680
